MAPK signaling pathway - Oncorhynchus kisutch (coho salmon) (part 2 of 2)
KEGG pathway oki04010
Organism: Oncorhynchus kisutch (coho salmon) (Eukaryotes > Animals > Fishes > other Teleostei)
Derived from the reference map by orthology, which does not show that the pathway is active here.

## Genes
  109872873: mitogen-activated protein kinase kinase kinase kinase 2 isoform X1 [K04414; EC 2.7.11.1]
  109874164: mitogen-activated protein kinase kinase kinase kinase 2 [K04414; EC 2.7.11.1]
  109897107: mitogen-activated protein kinase kinase kinase kinase 2-like isoform X1 [K04414; EC 2.7.11.1]
  109906590: mitogen-activated protein kinase kinase kinase kinase 2 isoform X1 [K04414; EC 2.7.11.1]
  109899545: mitogen-activated protein kinase kinase kinase 8 [K04415; EC 2.7.11.25]
  map3k8 (109908729): mitogen-activated protein kinase kinase kinase 8-like [K04415; EC 2.7.11.25]
  map3k1 (109868623): mitogen-activated protein kinase kinase kinase 1 isoform X1 [K04416; EC 2.7.11.25]
  109875910: mitogen-activated protein kinase kinase kinase 1-like isoform X1 [K04416; EC 2.7.11.25]
  map3k9 (109893836): mitogen-activated protein kinase kinase kinase 9 [K04417; EC 2.7.11.25]
  109904763: mitogen-activated protein kinase kinase kinase 10-like [K04418; EC 2.7.11.25]
  109909348: mitogen-activated protein kinase kinase kinase 10 [K04418; EC 2.7.11.25]
  109897089: mitogen-activated protein kinase kinase kinase 11-like [K04419; EC 2.7.11.25]
  109906581: mitogen-activated protein kinase kinase kinase 11 [K04419; EC 2.7.11.25]
  109878173: mitogen-activated protein kinase kinase kinase 2-like [K04420; EC 2.7.11.25]
  109906717: mitogen-activated protein kinase kinase kinase 2 [K04420; EC 2.7.11.25]
  109878689: mitogen-activated protein kinase kinase kinase 3-like [K04421; EC 2.7.11.25]
  map3k22 (109881914): mitogen-activated protein kinase kinase kinase 3-like [K04421; EC 2.7.11.25]
  109882222: mitogen-activated protein kinase kinase kinase 3-like [K04421; EC 2.7.11.25]
  map3k13 (109884299): mitogen-activated protein kinase kinase kinase 13 [K04422; EC 2.7.11.25]
  109869399: mitogen-activated protein kinase kinase kinase 12 [K04423; EC 2.7.11.25]
  map3k12 (109880531): mitogen-activated protein kinase kinase kinase 12 [K04423; EC 2.7.11.25]
  109890133: mitogen-activated protein kinase kinase kinase 12 isoform X1 [K04423; EC 2.7.11.25]
  map3k12 (109906971): mitogen-activated protein kinase kinase kinase 12 [K04423; EC 2.7.11.25]
  109866716: mitogen-activated protein kinase kinase kinase 20-like isoform X1 [K04424; EC 2.7.11.25]
  109871317: mitogen-activated protein kinase kinase kinase 20 isoform X2 [K04424; EC 2.7.11.25]
  109871492: protein kinase shaggy-like [K04424; EC 2.7.11.25]
  109874750: mitogen-activated protein kinase kinase kinase 20-like [K04424; EC 2.7.11.25]
  map3k5 (109866710): mitogen-activated protein kinase kinase kinase 5 [K04426; EC 2.7.11.25]
  109900687: mitogen-activated protein kinase kinase kinase 5 [K04426; EC 2.7.11.25]
  109902148: mitogen-activated protein kinase kinase kinase 5 [K04426; EC 2.7.11.25]
  109909944: mitogen-activated protein kinase kinase kinase 5 [K04426; EC 2.7.11.25]
  map3k7 (109866124): mitogen-activated protein kinase kinase kinase 7 isoform X1 [K04427; EC 2.7.11.25]
  109894616: mitogen-activated protein kinase kinase kinase 7-like [K04427; EC 2.7.11.25]
  109900657: mitogen-activated protein kinase kinase kinase 7 isoform X1 [K04427; EC 2.7.11.25]
  109903913: mitogen-activated protein kinase kinase kinase 7 [K04427; EC 2.7.11.25]
  109870569: mitogen-activated protein kinase kinase kinase 4 isoform X1 [K04428; EC 2.7.11.25]
  109882110: mitogen-activated protein kinase kinase kinase 4 isoform X1 [K04428; EC 2.7.11.25]
  taok2b (109865616): serine/threonine-protein kinase TAO2-like isoform X1 [K04429; EC 2.7.11.1]
  taok3b (109868095): serine/threonine-protein kinase TAO3 [K04429; EC 2.7.11.1]
  109873914: serine/threonine-protein kinase TAO1-like isoform X1 [K04429; EC 2.7.11.1]
  109882502: LOW QUALITY PROTEIN: serine/threonine-protein kinase TAO1-B-like [K04429; EC 2.7.11.1]
  taok3a (109883655): serine/threonine-protein kinase TAO3 isoform X1 [K04429; EC 2.7.11.1]
  109892517: serine/threonine-protein kinase TAO3 [K04429; EC 2.7.11.1]
  109893139: serine/threonine-protein kinase TAO2 isoform X1 [K04429; EC 2.7.11.1]
  109896189: serine/threonine-protein kinase TAO3-like isoform X1 [K04429; EC 2.7.11.1]
  109898194: serine/threonine-protein kinase TAO2-like isoform X1 [K04429; EC 2.7.11.1]
  109905726: serine/threonine-protein kinase TAO1 [K04429; EC 2.7.11.1]
  109909436: serine/threonine-protein kinase TAO1-like [K04429; EC 2.7.11.1]
  109865234: dual specificity mitogen-activated protein kinase kinase 4-like [K04430; EC 2.7.12.2]
  map2k4b (109870111): dual specificity mitogen-activated protein kinase kinase 4 isoform X1 [K04430; EC 2.7.12.2]
  map2k4 (109879644): dual specificity mitogen-activated protein kinase kinase 4 isoform X1 [K04430; EC 2.7.12.2]
  109898690: dual specificity mitogen-activated protein kinase kinase 4-like isoform X2 [K04430; EC 2.7.12.2]
  109865775: dual specificity mitogen-activated protein kinase kinase 7-like isoform X1 [K04431; EC 2.7.12.2]
  109888878: dual specificity mitogen-activated protein kinase kinase 7-like isoform X1 [K04431; EC 2.7.12.2]
  109870395: dual specificity mitogen-activated protein kinase kinase 6 [K04433; EC 2.7.12.2]
  109876913: dual specificity mitogen-activated protein kinase kinase 6-like [K04433; EC 2.7.12.2]
  map2k6 (109899929): dual specificity mitogen-activated protein kinase kinase 6 isoform X1 [K04433; EC 2.7.12.2]
  109867776: C-Jun-amino-terminal kinase-interacting protein 1-like [K04434]
  109874202: C-Jun-amino-terminal kinase-interacting protein 1 [K04434]
  mapk8ip1a (109888916): C-Jun-amino-terminal kinase-interacting protein 1 [K04434]
  mapk8ip1b (109894846): C-Jun-amino-terminal kinase-interacting protein 1-like [K04434]
  109867232: C-Jun-amino-terminal kinase-interacting protein 2-like isoform X1 [K04435]
  109889425: C-Jun-amino-terminal kinase-interacting protein 2-like [K04435]
  mapk8ip3 (109893067): mitogen-activated protein kinase 8 interacting protein 3 [K04436]
  109898245: mitogen-activated protein kinase 8 interacting protein 3 [K04436]
  109868123: crk-like protein isoform X1 [K04438]
  109872966: adapter molecule crk-like [K04438]
  109873675: crk-like protein [K04438]
  109892155: adapter molecule crk [K04438]
  109905503: adapter molecule crk-like [K04438]
  109908949: adapter molecule crk-like [K04438]
  109872453: arrestin red cell [K04439]
  109882631: beta-arrestin-2-like [K04439]
  arrb1 (109883079): beta-arrestin-1 [K04439]
  109892693: arrestin red cell isoform X1 [K04439]
  arrb2b (109896346): arrestin red cell-like isoform X1 [K04439]
  109864614: mitogen-activated protein kinase 9 isoform X1 [K04440; EC 2.7.11.24]
  109865387: mitogen-activated protein kinase 8-like isoform X1 [K04440; EC 2.7.11.24]
  109870023: mitogen-activated protein kinase 8 isoform X1 [K04440; EC 2.7.11.24]
  109877945: mitogen-activated protein kinase 10 isoform X1 [K04440; EC 2.7.11.24]
  109878717: mitogen-activated protein kinase 9 [K04440; EC 2.7.11.24]
  109889737: mitogen-activated protein kinase 8-like isoform X1 [K04440; EC 2.7.11.24]
  mapk10 (109892306): mitogen-activated protein kinase 10-like isoform X10 [K04440; EC 2.7.11.24]
  109899560: mitogen-activated protein kinase 8 isoform X2 [K04440; EC 2.7.11.24]
  109867732: mitogen-activated protein kinase 12 [K04441; EC 2.7.11.24]
  109869005: mitogen-activated protein kinase 14A isoform X1 [K04441; EC 2.7.11.24]
  109869370: mitogen-activated protein kinase 12 [K04441; EC 2.7.11.24]
  mapk12a (109889535): mitogen-activated protein kinase 12-like [K04441; EC 2.7.11.24]
  109890804: mitogen-activated protein kinase 14A-like isoform X3 [K04441; EC 2.7.11.24]
  109896382: mitogen-activated protein kinase 12-like isoform X1 [K04441; EC 2.7.11.24]
  109896695: mitogen-activated protein kinase 11 isoform X2 [K04441; EC 2.7.11.24]
  109899655: mitogen-activated protein kinase 14A [K04441; EC 2.7.11.24]
  mapk13 (109907905): mitogen-activated protein kinase 13 [K04441; EC 2.7.11.24]
  109908345: mitogen-activated protein kinase 14A isoform X1 [K04441; EC 2.7.11.24]
  109908353: mitogen-activated protein kinase 14A-like [K04441; EC 2.7.11.24]
  109910316: mitogen-activated protein kinase 12 isoform X1 [K04441; EC 2.7.11.24]
  109910317: mitogen-activated protein kinase 11-like isoform X1 [K04441; EC 2.7.11.24]
  109910318: mitogen-activated protein kinase 12-like [K04441; EC 2.7.11.24]
  109875420: MAP kinase-activated protein kinase 5 isoform X1 [K04442; EC 2.7.11.1]
  109895592: MAP kinase-activated protein kinase 5-like isoform X3 [K04442; EC 2.7.11.1]
  109868940: MAP kinase-activated protein kinase 2-like isoform X1 [K04443; EC 2.7.11.1]
  109882374: MAP kinase-activated protein kinase 2-like isoform X1 [K04443; EC 2.7.11.1]
  109907733: MAP kinase-activated protein kinase 2 isoform X2 [K04443; EC 2.7.11.1]
  109890985: MAP kinase-activated protein kinase 2-like isoform X1 [K04444; EC 2.7.11.1]
  109891570: MAP kinase-activated protein kinase 2-like isoform X2 [K04444; EC 2.7.11.1]
  109895564: MAP kinase-activated protein kinase 2 isoform X1 [K04444; EC 2.7.11.1]
  109897309: MAP kinase-activated protein kinase 3 [K04444; EC 2.7.11.1]
  rps6ka5 (109894277): ribosomal protein S6 kinase alpha-5 isoform X1 [K04445; EC 2.7.11.1]
  109904598: ribosomal protein S6 kinase alpha-5-like [K04445; EC 2.7.11.1]
  109864481: nuclear factor of activated T-cells, cytoplasmic 1-like isoform X1 [K04446]
  atf2 (109866805): cyclic AMP-dependent transcription factor ATF-2 [K04450]
  tp53 (109873031): cellular tumor antigen p53 isoform X2 [K04451]
  109897084: tumor protein p53 [K04451]
  109906265: tumor protein p53 [K04451]
  max (109878702): protein max isoform X1 [K04453]
  mef2ca (109873741): myocyte-specific enhancer factor 2C isoform X1 [K04454]
  109865689: RAC-gamma serine/threonine-protein kinase [K04456; EC 2.7.11.1]
  109866261: RAC-alpha serine/threonine-protein kinase isoform X1 [K04456; EC 2.7.11.1]
  akt3a (109870198): RAC-gamma serine/threonine-protein kinase [K04456; EC 2.7.11.1]
  109872584: RAC-beta serine/threonine-protein kinase [K04456; EC 2.7.11.1]
  109876052: RAC-beta serine/threonine-protein kinase [K04456; EC 2.7.11.1]
  109878741: RAC-beta serine/threonine-protein kinase [K04456; EC 2.7.11.1]
  109889623: RAC-gamma serine/threonine-protein kinase-like [K04456; EC 2.7.11.1]
  109894542: RAC-alpha serine/threonine-protein kinase [K04456; EC 2.7.11.1]
  109900814: RAC-alpha serine/threonine-protein kinase isoform X1 [K04456; EC 2.7.11.1]
  109903998: RAC-alpha serine/threonine-protein kinase isoform X1 [K04456; EC 2.7.11.1]
  akt2 (109905880): RAC-beta serine/threonine-protein kinase [K04456; EC 2.7.11.1]
  ppm1nb (109872909): protein phosphatase 1A-like [K04457; EC 3.1.3.16]
  109892101: protein phosphatase 1A-like [K04457; EC 3.1.3.16]
  109894451: protein phosphatase 1A isoform X2 [K04457; EC 3.1.3.16]
  ppm1ab (109900838): protein phosphatase 1A isoform X1 [K04457; EC 3.1.3.16]
  109904105: protein phosphatase 1A-like isoform X3 [K04457; EC 3.1.3.16]
  109908820: protein phosphatase 1A-like [K04457; EC 3.1.3.16]
  109885543: LOW QUALITY PROTEIN: receptor-type tyrosine-protein phosphatase R [K04458; EC 3.1.3.48]
  116371247: LOW QUALITY PROTEIN: receptor-type tyrosine-protein phosphatase R-like [K04458; EC 3.1.3.48]
  dusp8a (109867076): dual specificity protein phosphatase 8-like isoform X2 [K04459; EC 3.1.3.16, 3.1.3.48]
  109868821: dual specificity protein phosphatase 4 [K04459; EC 3.1.3.16, 3.1.3.48]
  109869221: dual specificity protein phosphatase 7 [K04459; EC 3.1.3.16, 3.1.3.48]
  109876575: dual specificity protein phosphatase 5 [K04459; EC 3.1.3.16, 3.1.3.48]
  109878055: dual specificity protein phosphatase 7 [K04459; EC 3.1.3.16, 3.1.3.48]
  109883381: dual specificity protein phosphatase 7-like [K04459; EC 3.1.3.16, 3.1.3.48]
  109886408: dual specificity protein phosphatase 16-like [K04459; EC 3.1.3.16, 3.1.3.48]
  109888807: probable rhodanese domain-containing dual specificity protein phosphatase [K04459; EC 3.1.3.16, 3.1.3.48]
  109892461: dual specificity protein phosphatase 4 [K04459; EC 3.1.3.16, 3.1.3.48]
  dusp2 (109896053): dual specificity protein phosphatase 2 [K04459; EC 3.1.3.16, 3.1.3.48]
  109897757: dual specificity protein phosphatase 8 isoform X1 [K04459; EC 3.1.3.16, 3.1.3.48]
  109907773: dual specificity protein phosphatase 7 [K04459; EC 3.1.3.16, 3.1.3.48]
  116371238: dual specificity protein phosphatase 16-like [K04459; EC 3.1.3.16, 3.1.3.48]
  dusp5 (116375787): dual specificity protein phosphatase 5-like [K04459; EC 3.1.3.16, 3.1.3.48]
  ppp5c (109883323): serine/threonine-protein phosphatase 5 [K04460; EC 3.1.3.16]
  109865353: protein phosphatase 1B [K04461; EC 3.1.3.16]
  109870151: protein phosphatase 1B isoform X1 [K04461; EC 3.1.3.16]
  ppm1ba (109870592): protein phosphatase 1B isoform X2 [K04461; EC 3.1.3.16]
  109905594: [histone H3]-lysine9 N-methyltransferase (ecotropic virus integration site 1 protein) [K04462; EC 2.1.1.367]
  mecom (109909385): [histone H3]-lysine9 N-methyltransferase (ecotropic virus integration site 1 protein) [K04462; EC 2.1.1.367]
  109876265: dual specificity mitogen-activated protein kinase kinase 5-like [K04463; EC 2.7.12.2]
  109886773: dual specificity mitogen-activated protein kinase kinase 5-like [K04463; EC 2.7.12.2]
  mapk7 (109870513): mitogen-activated protein kinase 7 [K04464; EC 2.7.11.24]
  109865966: uncharacterized protein LOC109865966 [K04466; EC 2.7.11.25]
  109893340: mitogen-activated protein kinase kinase kinase 14 [K04466; EC 2.7.11.25]
  109893356: mitogen-activated protein kinase kinase kinase 14-like isoform X1 [K04466; EC 2.7.11.25]
  109865430: inhibitor of nuclear factor kappa-B kinase subunit alpha-like isoform X1 [K04467; EC 2.7.11.10]
  109865571: inhibitor of nuclear factor kappa-B kinase subunit alpha isoform X1 [K04467; EC 2.7.11.10]
  109869960: inhibitor of nuclear factor kappa-B kinase subunit alpha [K04467; EC 2.7.11.10]
  109893136: serine/threonine-protein kinase NLK2 [K04468; EC 2.7.11.24]
  109898196: serine/threonine-protein kinase NLK2-like [K04468; EC 2.7.11.24]
  109905834: serine/threonine-protein kinase NLK [K04468; EC 2.7.11.24]
  109909236: serine/threonine-protein kinase NLK [K04468; EC 2.7.11.24]
  109883834: interleukin-1 beta [K04519]
  109873252: insulin [K04526]
  109892188: insulin [K04526]
  109908655: insulin-like [K04526]
  109872364: insulin receptor [K04527; EC 2.7.10.1]
  109874785: insulin receptor isoform X1 [K04527; EC 2.7.10.1]
  insrb (109879511): insulin receptor isoform X1 [K04527; EC 2.7.10.1]
  109898192: insulin receptor [K04527; EC 2.7.10.1]
  109872321: TGF-beta receptor type-1 [K04674; EC 2.7.11.30]
  109875264: TGF-beta receptor type-1 [K04674; EC 2.7.11.30]
  109880013: TGF-beta receptor type-1-like isoform X1 [K04674; EC 2.7.11.30]
  109899370: TGF-beta receptor type-1 isoform X1 [K04674; EC 2.7.11.30]
  109864471: interleukin 1 receptor accessory protein [K04723]
  myd88 (109881912): myeloid differentiation primary response protein MyD88 [K04729]
  irak1 (109869102): interleukin-1 receptor-associated kinase 1 isoform X1 [K04730; EC 2.7.11.1]
  irak4 (109867657): interleukin-1 receptor-associated kinase 4 [K04733; EC 2.7.11.1]
  109897090: putative transcription factor p65 homolog isoform X1 [K04735]
  109868451: voltage-dependent N-type calcium channel subunit alpha-1B isoform X2 [K04849]
  109873381: voltage-dependent N-type calcium channel subunit alpha-1B-like [K04849]
  109873574: voltage-dependent N-type calcium channel subunit alpha-1B-like [K04849]
  109895754: voltage-dependent N-type calcium channel subunit alpha-1B isoform X1 [K04849]
  109882530: LOW QUALITY PROTEIN: voltage-dependent L-type calcium channel subunit alpha-1C-like [K04850]
  109869746: voltage-dependent L-type calcium channel subunit alpha-1D-like [K04851]
  109891346: voltage-dependent L-type calcium channel subunit alpha-1D-like isoform X1 [K04851]
  109892681: voltage-dependent L-type calcium channel subunit alpha-1D-like isoform X1 [K04851]
  109907825: voltage-dependent L-type calcium channel subunit alpha-1D-like isoform X1 [K04851]
  109871525: voltage-dependent R-type calcium channel subunit alpha-1E-like isoform X1 [K04852]
  cacna1eb (109874678): voltage-dependent R-type calcium channel subunit alpha-1E-like isoform X1 [K04852]
  109898786: voltage-dependent R-type calcium channel subunit alpha-1E-like [K04852]
  109902983: voltage-dependent R-type calcium channel subunit alpha-1E-like isoform X1 [K04852]
  109869700: voltage-dependent L-type calcium channel subunit alpha-1F-like [K04853]
  109866076: voltage-dependent T-type calcium channel subunit alpha-1G-like [K04854]
  cacna1g (109870494): voltage-dependent T-type calcium channel subunit alpha-1G isoform X1 [K04854]
  109887024: LOW QUALITY PROTEIN: voltage-dependent T-type calcium channel subunit alpha-1H [K04855]
  116373430: voltage-dependent T-type calcium channel subunit alpha-1H-like [K04855]
  109884752: LOW QUALITY PROTEIN: voltage-dependent T-type calcium channel subunit alpha-1I-like [K04856]
  109885759: voltage-dependent T-type calcium channel subunit alpha-1I-like [K04856]
  116365825: LOW QUALITY PROTEIN: voltage-dependent T-type calcium channel subunit alpha-1I-like [K04856]
  109869670: dihydropyridine-sensitive L-type skeletal muscle calcium channel subunit alpha-1 isoform X1 [K04857]
  109885052: LOW QUALITY PROTEIN: voltage-dependent L-type calcium channel subunit alpha-1F-like [K04857]
  109891316: dihydropyridine-sensitive L-type skeletal muscle calcium channel subunit alpha-1-like [K04857]
  109899957: dihydropyridine-sensitive L-type skeletal muscle calcium channel subunit alpha-1-like [K04857]
  109866961: voltage-dependent calcium channel subunit alpha-2/delta-1-like isoform X1 [K04858]
  109879069: voltage-dependent calcium channel subunit alpha-2/delta-1-like isoform X1 [K04858]
  109879081: voltage-dependent calcium channel subunit alpha-2/delta-1-like isoform X1 [K04858]
  109878204: LOW QUALITY PROTEIN: voltage-dependent calcium channel subunit alpha-2/delta-2-like [K04859]
  cacna2d2a (109890883): voltage-dependent calcium channel subunit alpha-2/delta-2 isoform X1 [K04859]
  109892502: voltage-dependent calcium channel subunit alpha-2/delta-2 isoform X1 [K04859]
  109869219: voltage-dependent calcium channel subunit alpha-2/delta-3 [K04860]
  109891622: voltage-dependent calcium channel subunit alpha-2/delta-3-like [K04860]
  109867631: voltage-dependent calcium channel subunit alpha-2/delta-4-like isoform X1 [K04861]
  109898656: voltage-dependent calcium channel subunit alpha-2/delta-4-like isoform X1 [K04861]
  116360523: voltage-dependent calcium channel subunit alpha-2/delta-4-like [K04861]
  116360578: voltage-dependent calcium channel subunit alpha-2/delta-4-like [K04861]
  109893290: voltage-dependent L-type calcium channel subunit beta-1 isoform X1 [K04862]
  109898387: voltage-dependent L-type calcium channel subunit beta-1-like isoform X1 [K04862]
  cacnb2a (109899494): voltage-dependent L-type calcium channel subunit beta-2 isoform X1 [K04863]
  109909321: voltage-dependent L-type calcium channel subunit beta-2 isoform X1 [K04863]
  109869667: voltage-dependent L-type calcium channel subunit beta-4-like [K04864]
  cacnb3a (109908510): voltage-dependent L-type calcium channel subunit beta-3 [K04864]
  109868051: voltage-dependent L-type calcium channel subunit beta-4-like isoform X1 [K04865]
  109871003: voltage-dependent L-type calcium channel subunit beta-4-like [K04865]
  109876447: voltage-dependent L-type calcium channel subunit beta-4-like isoform X1 [K04865]
  109876649: voltage-dependent L-type calcium channel subunit beta-4-like isoform X1 [K04865]
  109865839: voltage-dependent calcium channel gamma-1 subunit [K04866]
  109884643: LOW QUALITY PROTEIN: voltage-dependent calcium channel gamma-1 subunit-like [K04866]
  109889573: voltage-dependent calcium channel gamma-1 subunit-like [K04866]
  116359841: voltage-dependent calcium channel gamma-1 subunit-like [K04866]
  116371365: voltage-dependent calcium channel gamma-1 subunit-like [K04866]
  109897406: voltage-dependent calcium channel gamma-2 subunit [K04867]
  116352857: voltage-dependent calcium channel gamma-2 subunit [K04867]
  116359884: LOW QUALITY PROTEIN: voltage-dependent calcium channel gamma-3 subunit-like [K04868]
  116360820: voltage-dependent calcium channel gamma-3 subunit-like [K04868]
  116373136: voltage-dependent calcium channel gamma-3 subunit-like [K04868]
  109865904: voltage-dependent calcium channel gamma-4 subunit-like [K04869]
  109894879: voltage-dependent calcium channel gamma-4 subunit [K04869]
  cacng4b (116359842): voltage-dependent calcium channel gamma-4 subunit-like [K04869]
  109865184: voltage-dependent calcium channel gamma-5 subunit-like [K04870]
  109894776: voltage-dependent calcium channel gamma-5 subunit-like [K04870]
  cacng5b (116359988): voltage-dependent calcium channel gamma-5 subunit [K04870]
  109868243: voltage-dependent calcium channel gamma-6 subunit-like [K04871]
  109880151: voltage-dependent calcium channel gamma-6 subunit [K04871]
  109903666: voltage-dependent calcium channel gamma-6 subunit [K04871]
  109908459: voltage-dependent calcium channel gamma-6 subunit-like [K04871]
  109868257: voltage-dependent calcium channel gamma-7 subunit-like [K04872]
  109880146: voltage-dependent calcium channel gamma-7 subunit-like [K04872]
  109904455: voltage-dependent calcium channel gamma-7 subunit [K04872]
  109906901: voltage-dependent calcium channel gamma-7 subunit-like [K04872]
  cacng8b (109868780): voltage-dependent calcium channel gamma-4 subunit isoform X1 [K04873]
  109903657: voltage-dependent calcium channel gamma-4 subunit-like [K04873]
  109907561: voltage-dependent calcium channel gamma-4 subunit-like [K04873]
  erbb2 (109865589): receptor tyrosine-protein kinase erbB-2 [K05083; EC 2.7.10.1]
  109869292: receptor tyrosine-protein kinase erbB-3-like isoform X1 [K05084; EC 2.7.10.1]
  109878428: receptor tyrosine-protein kinase erbB-3-like isoform X1 [K05084; EC 2.7.10.1]
  109891148: receptor tyrosine-protein kinase erbB-3-like [K05084; EC 2.7.10.1]
  109895669: receptor tyrosine-protein kinase erbB-3 isoform X1 [K05084; EC 2.7.10.1]
  109870730: LOW QUALITY PROTEIN: receptor tyrosine-protein kinase erbB-4-like [K05085; EC 2.7.10.1]
  erbb4b (109880453): receptor tyrosine-protein kinase erbB-4-like isoform X1 [K05085; EC 2.7.10.1]
  109886997: LOW QUALITY PROTEIN: receptor tyrosine-protein kinase erbB-4-like [K05085; EC 2.7.10.1]
  igf1ra (109867238): insulin-like growth factor 1 receptor [K05087; EC 2.7.10.1]
  109886095: insulin-like growth factor 1 receptor [K05087; EC 2.7.10.1]
  109886841: LOW QUALITY PROTEIN: insulin-like growth factor 1 receptor [K05087; EC 2.7.10.1]
  109889344: insulin-like growth factor 1 receptor [K05087; EC 2.7.10.1]
  pdgfrb (109864648): platelet-derived growth factor receptor beta-like isoform X1 [K05089; EC 2.7.10.1]
  109873120: platelet-derived growth factor receptor beta isoform X1 [K05089; EC 2.7.10.1]
  109905074: platelet-derived growth factor receptor beta-like isoform X1 [K05089; EC 2.7.10.1]
  109864649: macrophage colony-stimulating factor 1 receptor 1-like isoform X1 [K05090; EC 2.7.10.1]
  109872961: macrophage colony-stimulating factor 1 receptor 1 [K05090; EC 2.7.10.1]
  109873718: macrophage colony-stimulating factor 1 receptor 1 [K05090; EC 2.7.10.1]
  109905070: macrophage colony-stimulating factor 1 receptor 1 isoform X1 [K05090; EC 2.7.10.1]
  109886525: mast/stem cell growth factor receptor kita-like [K05091; EC 2.7.10.1]
  kita (109898026): mast/stem cell growth factor receptor Kit isoform X1 [K05091; EC 2.7.10.1]
  109902719: mast/stem cell growth factor receptor Kit isoform X1 [K05091; EC 2.7.10.1]
  116360108: mast/stem cell growth factor receptor kita-like [K05091; EC 2.7.10.1]
  flt3 (109899248): receptor-type tyrosine-protein kinase FLT3 [K05092; EC 2.7.10.1]
  flt1 (109909873): LOW QUALITY PROTEIN: vascular endothelial growth factor receptor 1-like [K05092; EC 2.7.10.1]
  109865572: fibroblast growth factor receptor 2-like isoform X4 [K05093; EC 2.7.10.1]
  109889708: fibroblast growth factor receptor 2 isoform X1 [K05093; EC 2.7.10.1]
  fgfr3 (109880780): LOW QUALITY PROTEIN: fibroblast growth factor receptor 3 [K05094; EC 2.7.10.1]
  109872880: fibroblast growth factor receptor 4 [K05095; EC 2.7.10.1]
  fgfr4 (109892778): fibroblast growth factor receptor 4 [K05095; EC 2.7.10.1]
  109864967: vascular endothelial growth factor receptor kdr-like [K05096; EC 2.7.10.1]
  109899246: vascular endothelial growth factor receptor 1-like [K05096; EC 2.7.10.1]
  109905151: vascular endothelial growth factor receptor kdr-like [K05096; EC 2.7.10.1]
  109884644: LOW QUALITY PROTEIN: vascular endothelial growth factor receptor 3-like [K05097; EC 2.7.10.1]
  109887301: LOW QUALITY PROTEIN: vascular endothelial growth factor receptor 3-like [K05097; EC 2.7.10.1]
  kdr (109898027): vascular endothelial growth factor receptor 2 isoform X1 [K05098; EC 2.7.10.1]
  met (109867023): hepatocyte growth factor receptor-like [K05099; EC 2.7.10.1]
  109888715: hepatocyte growth factor receptor-like [K05099; EC 2.7.10.1]
  epha2b (109869366): ephrin type-A receptor 2 [K05103; EC 2.7.10.1]
  109890874: ephrin type-A receptor 2 isoform X2 [K05103; EC 2.7.10.1]
  109898713: ephrin type-A receptor 2 isoform X2 [K05103; EC 2.7.10.1]
  109908063: ephrin type-A receptor 2 [K05103; EC 2.7.10.1]
  tek (109884910): angiopoietin-1 receptor isoform X1 [K05121; EC 2.7.10.1]
  ret (109889771): proto-oncogene tyrosine-protein kinase receptor Ret isoform X1 [K05126; EC 2.7.10.1]
  109899062: proto-oncogene tyrosine-protein kinase receptor Ret-like isoform X1 [K05126; EC 2.7.10.1]
  109864876: vascular endothelial growth factor A-A isoform X1 [K05448]
  vegfab (109866336): vascular endothelial growth factor A-A isoform X1 [K05448]
  109900823: vascular endothelial growth factor A-A-like isoform X2 [K05448]
  109873182: vascular endothelial growth factor C [K05449]
  116352729: vascular endothelial growth factor D-like isoform X1 [K05449]
  pdgfd (109883690): platelet-derived growth factor D isoform X1 [K05450]
  109900111: platelet-derived growth factor D-like [K05450]
  109905280: platelet-derived growth factor C [K05450]
  109910061: platelet-derived growth factor C [K05450]
  gdnfb (109871336): glial cell line-derived neurotrophic factor-like [K05452]
  109892068: glial cell line-derived neurotrophic factor-like [K05452]
  csf1a (109890267): macrophage colony-stimulating factor 1 [K05453]
  109893129: macrophage colony-stimulating factor 1 [K05453]
  igf1 (109896659): insulin-like growth factor I isoform X1 [K05459]
  109896674: insulin-like growth factor 1 [K05459]
  kitlga (109867757): KIT ligand [K05461]
  kitlg (109889631): KIT ligand [K05461]
  109907693: ephrin-A1 [K05462]
  109880209: angiopoietin-1 isoform X1 [K05465]
  cdc25b (109883077): LOW QUALITY PROTEIN: M-phase inducer phosphatase 2 [K05866; EC 3.1.3.48]
  109883520: M-phase inducer phosphatase 2-like isoform X1 [K05866; EC 3.1.3.48]
  109865672: calcineurin subunit B type 1 [K06268]
  109879793: calcineurin subunit B type 1-like [K06268]
  109885783: calcineurin subunit B type 1-like [K06268]
  109889776: calcineurin subunit B type 1 isoform X2 [K06268]
  ikbkb (109896029): inhibitor of nuclear factor kappa-B kinase subunit beta [K07209; EC 2.7.11.10]
  ikbkg (109881207): NF-kappa-B essential modulator isoform X1 [K07210]
  109885021: LOW QUALITY PROTEIN: NF-kappa-B essential modulator-like [K07210]
  kras (109867582): GTPase KRas isoform X2 [K07827]
  zgc:55558 (109877667): GTPase HRas-like [K07827]
  109889513: GTPase KRas isoform X1 [K07827]
  rras2 (109888447): ras-related protein R-Ras2 isoform X1 [K07830]
  rras (109893083): ras-related protein R-Ras [K07830]
  109895332: ras-related protein R-Ras2 isoform X1 [K07830]
  109898233: ras-related protein R-Ras-like [K07830]
  109867531: ras-related protein M-Ras-like [K07831]
  109871070: ras-related protein M-Ras-like [K07831]
  109890626: ras-related protein M-Ras [K07831]
  109906698: ras-related protein M-Ras-like [K07831]
  116360631: Ras-related protein Rap-1B [K07836]
  109879550: ras-related C3 botulinum toxin substrate 2-like [K07860]
  109881073: ras-related C3 botulinum toxin substrate 2 isoform X1 [K07860]
  109893569: ras-related C3 botulinum toxin substrate 2 [K07860]
  rac3b (109869908): ras-related C3 botulinum toxin substrate 3 isoform X1 [K07861]
  109876169: ras-related C3 botulinum toxin substrate 3-like [K07861]
  109900052: ras-related C3 botulinum toxin substrate 3-like isoform X1 [K07861]
  116371029: ras-related C3 botulinum toxin substrate 3-like [K07861]
  109864853: Rap guanine nucleotide exchange factor 2 [K08018]
  rapgef2b (109905286): Rap guanine nucleotide exchange factor 2 [K08018]
  109892569: neurofibromin isoform X1 [K08052]
  109909031: ras GTPase-activating protein 2-like isoform X1 [K08053]
  araf (109882485): serine/threonine-protein kinase A-Raf-like [K08845; EC 2.7.11.1]
  109896112: serine/threonine-protein kinase A-Raf-like isoform X1 [K08845; EC 2.7.11.1]
  109882477: epiregulin [K09784]
  rasgrf2a (109868856): ras-specific guanine nucleotide-releasing factor 2-like isoform X4 [K12326]
  rasgrf2b (109883986): ras-specific guanine nucleotide-releasing factor 2 [K12326]
  109873349: transforming growth factor beta-1 [K13375]
  109874437: transforming growth factor beta-1 [K13375]
  tgfb1a (109882711): transforming growth factor beta-1 [K13375]
  109864860: transforming growth factor beta-2 [K13376]
  109902227: transforming growth factor beta-2 [K13376]
  tgfb5 (109910338): transforming growth factor beta-2 [K13376]
  109879529: transforming growth factor beta-3 [K13377]
  109883380: transforming growth factor beta-3 [K13377]
  109894503: transforming growth factor beta-3 [K13377]
  109904055: transforming growth factor beta-3 [K13377]
  igf2b (109867245): insulin-like growth factor 2 [K13769]
  pla2g4aa (109871574): cytosolic phospholipase A2 [K16342; EC 3.1.1.4]
  pla2g4f.1 (109889895): cytosolic phospholipase A2 [K16342; EC 3.1.1.4]
  109898161: cytosolic phospholipase A2 [K16342; EC 3.1.1.4]
  109899096: cytosolic phospholipase A2 [K16342; EC 3.1.1.4]
  pla2g4ab (109902883): cytosolic phospholipase A2 [K16342; EC 3.1.1.4]
  109906823: cytosolic phospholipase A2 [K16342; EC 3.1.1.4]
  116354066: cytosolic phospholipase A2 [K16342; EC 3.1.1.4]
  109872788: ribosomal protein S6 kinase alpha-4-like isoform X2 [K16510; EC 2.7.11.1]
  109874046: ribosomal protein S6 kinase alpha-4-like [K16510; EC 2.7.11.1]
  109884700: putative uncharacterized protein DDB_G0291608 isoform X1 [K17386]
  109884702: LOW QUALITY PROTEIN: putative uncharacterized protein DDB_G0291608 [K17386]
  map3k21 (109870053): mitogen-activated protein kinase kinase kinase 21 isoform X1 [K17534; EC 2.7.11.25]
  109875869: mitogen-activated protein kinase kinase kinase 21 isoform X1 [K17534; EC 2.7.11.25]
  dusp3a (109865891): dual specificity protein phosphatase 3 [K17614; EC 3.1.3.16, 3.1.3.48]
  109898254: dual specificity protein phosphatase 3-like [K17614; EC 3.1.3.16, 3.1.3.48]
  109867255: tyrosine-protein phosphatase non-receptor type 5 [K18018; EC 3.1.3.48]
  109897758: tyrosine-protein phosphatase non-receptor type 5-like [K18018; EC 3.1.3.48]
  109869848: tyrosine-protein phosphatase non-receptor type 7 isoform X3 [K18019; EC 3.1.3.48]
  109908543: tyrosine-protein phosphatase non-receptor type 7-like isoform X1 [K18019; EC 3.1.3.48]
  109872501: putative fibroblast growth factor 1 [K18496]
  109878330: putative fibroblast growth factor 1 [K18496]
  109864944: fibroblast growth factor 2-like [K18497]
  fgf2 (109905247): fibroblast growth factor 2 isoform X1 [K18497]
  116366449: protein kinase C beta type [K19662; EC 2.7.11.13]
  109886787: protein kinase C beta type-like [K19663; EC 2.7.11.13]
  dusp10 (109866491): dual specificity protein phosphatase 10 [K20216; EC 3.1.3.16, 3.1.3.48]
  109900580: dual specificity protein phosphatase 10 [K20216; EC 3.1.3.16, 3.1.3.48]
  dusp1 (109880139): dual specificity protein phosphatase 1-like [K21278; EC 3.1.3.16, 3.1.3.48]
  109883429: dual specificity protein phosphatase 1-like [K21278; EC 3.1.3.16, 3.1.3.48]
  dusp6 (109867142): dual specificity protein phosphatase 6 [K21946; EC 3.1.3.16, 3.1.3.48]
  109889630: dual specificity protein phosphatase 6 [K21946; EC 3.1.3.16, 3.1.3.48]
  109867799: fibroblast growth factor 23 [K22428]
  109889567: fibroblast growth factor 23 [K22428]
  109896686: fibroblast growth factor 23-like [K22428]
  109910229: fibroblast growth factor 23-like [K22428]
  fgf21 (109865159): fibroblast growth factor 21-like [K22429]
  fgf19 (109885805): fibroblast growth factor 19 [K22603]
